Pathway: Valine, leucine and isoleucine degradation - Aquirufa nivalisilvae
KEGG pathway psez00280
Organism: Aquirufa nivalisilvae (Prokaryotes > Bacteria > Bacteroidota > Aquirufa)
The steps and any description are KEGG's general ones. This genome's genes are matched to them by orthology.
Class: Metabolism > Amino acid metabolism

Reactions:
* L-Leucine <=> 4-Methyl-2-oxopentanoate. L-Leucine + 2-Oxoglutarate <=> 4-Methyl-2-oxopentanoate + L-Glutamate (R01090, EC 2.6.1.42). Catalysed by branched-chain amino acid aminotransferase: HME7025_00987.
* Enzyme N6-(dihydrolipoyl)lysine => Enzyme N6-(lipoyl)lysine. Enzyme N6-(dihydrolipoyl)lysine + NAD+ <=> Enzyme N6-(lipoyl)lysine + NADH + H+ (R07618, EC 1.8.1.4). Catalysed by dihydrolipoyl dehydrogenase: sthA (HME7025_01833), pdhD (HME7025_02203).
* 3-Methylbutanoyl-CoA => 3-Methylcrotonyl-CoA. 3-Methylbutanoyl-CoA + FAD <=> 3-Methylcrotonyl-CoA + FADH2 (R04095, EC 1.3.8.7). Catalysed by acyl-CoA dehydrogenase: HME7025_01569.
* (S)-2-Methylbutanoyl-CoA => 2-Methylbut-2-enoyl-CoA. (S)-2-Methylbutanoyl-CoA + Acceptor <=> 2-Methylbut-2-enoyl-CoA + Reduced acceptor (R03172, EC 1.3.8.7). Catalysed by acyl-CoA dehydrogenase: HME7025_01569.
* 2-Methylacetoacetyl-CoA => Propanoyl-CoA + Acetyl-CoA. Propanoyl-CoA + Acetyl-CoA <=> CoA + 2-Methylacetoacetyl-CoA (R00927, EC 2.3.1.16). Catalysed by acetyl-CoA acyltransferase: fadA (HME7025_02141).
* Acetyl-CoA <=> Acetoacetyl-CoA. 2 Acetyl-CoA <=> CoA + Acetoacetyl-CoA (R00238, EC 2.3.1.16). Catalysed by acetyl-CoA acyltransferase: fadA.
* 2-Methylpropanoyl-CoA => 2-Methylprop-2-enoyl-CoA. 2-Methylpropanoyl-CoA + Acceptor <=> 2-Methylprop-2-enoyl-CoA + Reduced acceptor (R02661, EC 1.3.8.7). Catalysed by acyl-CoA dehydrogenase: HME7025_01569.
* (S)-Methylmalonate semialdehyde => Methylmalonate. (S)-Methylmalonate semialdehyde + NAD+ + H2O <=> Methylmalonate + NADH + H+ (R03869, EC 1.2.1.3). Catalysed by aldehyde dehydrogenase (NAD+): HME7025_01485.
* Methylmalonate => (R)-Methylmalonyl-CoA. Methylmalonate + CoA + ATP <=> (R)-Methylmalonyl-CoA + AMP + Diphosphate (R03383, EC 6.2.1.-). Catalysed by malonyl-CoA/methylmalonyl-CoA synthetase: HME7025_02662.
* Acetoacetate <=> Acetoacetyl-CoA. Succinyl-CoA + Acetoacetate <=> Succinate + Acetoacetyl-CoA (R00410, EC 2.8.3.5). Catalysed by 3-oxoacid CoA-transferase: oxcT (HME7025_01871).
* L-Valine <=> 3-Methyl-2-oxobutanoic acid. L-Valine + 2-Oxoglutarate <=> 3-Methyl-2-oxobutanoic acid + L-Glutamate (R01214, EC 2.6.1.42). Catalysed by branched-chain amino acid aminotransferase: HME7025_00987.
* L-Isoleucine <=> (S)-3-Methyl-2-oxopentanoic acid. L-Isoleucine + 2-Oxoglutarate <=> (S)-3-Methyl-2-oxopentanoic acid + L-Glutamate (R02199, EC 2.6.1.42). Catalysed by branched-chain amino acid aminotransferase: HME7025_00987.
